Carbohydrate-active enzymes of one genome, by CAZy family (locus or protein name [GenBank protein]).
Glycoside Hydrolases (GH) in 50 proteins; GlycosylTransferases (GT) in 58 proteins; Carbohydrate Esterases (CE) in 24 proteins; Carbohydrate-Binding Modules (CBM) in 7 proteins

GH2
  hbim_06027 (CsxA) [BDY32065.1]
  hbim_04198 (LacZ) [BDY30255.1]
GH3
  hbim_05042 (BglB) [BDY31090.1]
  hbim_02688 (LpqI) [BDY28753.1]
GH4
  hbim_02461 (MelA) [BDY28527.1]
GH5
  hbim_01140 [BDY27218.1]
  hbim_02001 [BDY28071.1]
GH6
  hbim_02044 (CenA) [BDY28114.1]
GH13
  hbim_06090 (NplT) [BDY32128.1]
  hbim_07391 (GlgE) [BDY33413.1]
  hbim_07101 (MalL) [BDY33127.1]
  hbim_05734 (TreY) [BDY31777.1]
  hbim_00664 [BDY26749.1]
GH15
  hbim_06914 [BDY32942.1]
GH16
  hbim_03085 (GlcA) [BDY29149.1]
  hbim_01991 [BDY28061.1]
GH19
  hbim_07120 [BDY33145.1]
  hbim_01089 [BDY27168.1]
GH32
  hbim_01198 (SacA) [BDY27276.1]
GH33
  hbim_01587 [BDY27662.1]
GH38
  hbim_03783 [BDY29840.1]
GH57
  hbim_04816 [BDY30867.1]
GH63
  hbim_02138 [BDY28207.1]
GH65
  hbim_06238 [BDY32275.1]
  hbim_04047 [BDY30104.1]
GH76
  hbim_03187 [BDY29249.1]
GH77
  hbim_06188 (MalQ) [BDY32225.1]
GH114
  hbim_03354 [BDY29416.1]
GH130
  hbim_00733 [BDY26818.1]
GH176
  hbim_00852 [BDY26935.1]
GH178
  hbim_01862 [BDY27932.1]
GH183
  hbim_06760 [BDY32790.1]
  hbim_01565 [BDY27640.1]
  hbim_04593 [BDY30648.1]
  hbim_06751 [BDY32781.1]
GHnc
  hbim_05963 [BDY32005.1]
  hbim_00927 [BDY27010.1]
  hbim_07028 [BDY33056.1]
  hbim_06278 [BDY32315.1]
  hbim_07029 [BDY33057.1]
  hbim_01949 [BDY28019.1]
  hbim_02051 [BDY28121.1]
  hbim_00468 [BDY26555.1]
  hbim_05268 [BDY31316.1]
  hbim_02061 [BDY28131.1]
  hbim_07235 [BDY33258.1]
  hbim_00151 [BDY26240.1]
GT1
  hbim_07062 (Rebg_3) [BDY33090.1]
  hbim_05187 (Rebg_2) [BDY31235.1]
  hbim_02541 (Rebg_1) [BDY28607.1]
  hbim_02254 [BDY28320.1]
  hbim_03171 (Oled_1) (fragment) [BDY29233.1]
  hbim_02248 [BDY28314.1]
GT2
  hbim_01429 (Ppm1_1) [BDY27506.1]
  hbim_03546 [BDY29608.1]
  hbim_03834 (MftF) [BDY29891.1]
  hbim_03858 [BDY29915.1]
  hbim_04250 [BDY30307.1]
  hbim_04253 (Gph_2) [BDY30310.1]
  hbim_01739 (Glft1) [BDY27809.1]
  hbim_01785 (Glft2) [BDY27855.1]
  hbim_04312 (WbbL) [BDY30369.1]
  hbim_06444 (Ppm1_2) [BDY32476.1]
  hbim_00059 (ArnC) [BDY26148.1]
GT4
  hbim_03603 (Mgta_1) [BDY29664.1]
  hbim_05445 (Pima_2) [BDY31489.1]
  hbim_06602 (PimB) [BDY32633.1]
  hbim_03663 (Msha_8) [BDY29723.1]
  hbim_00853 (Pima_1) [BDY26936.1]
  hbim_02667 (Msha_3) [BDY28732.1]
  hbim_00731 (Msha_1) [BDY26816.1]
  hbim_01864 (Msha_2) [BDY27934.1]
  hbim_04249 (Msha_9) [BDY30306.1]
  hbim_04815 [BDY30866.1]
  hbim_03446 (Msha_4) [BDY29508.1]
  hbim_03467 (Msha_7) [BDY29529.1]
  hbim_06062 (PimC) [BDY32100.1]
  hbim_03463 (Msha_5) [BDY29525.1]
  hbim_00167 (GlgM) [BDY26256.1]
GT9
  hbim_04254 [BDY30311.1]
  hbim_04258 (RfaQ) [BDY30315.1]
GT20
  hbim_01156 (OtsA) [BDY27234.1]
GT26
  hbim_03462 [BDY29524.1]
GT28
  hbim_06575 (MurG) (fragment) [BDY32606.1]
GT35
  hbim_05437 (MalP) [BDY31481.1]
  hbim_07390 (GlgP) [BDY33412.1]
GT39
  hbim_00507 (PmT) [BDY26593.1]
GT51
  hbim_02125 (Pona1) [BDY28194.1]
  hbim_01501 (Mtga_1) [BDY27577.1]
  hbim_06785 (Mtga_2) [BDY32815.1]
GT53
  hbim_01767 (Embb_1) [BDY27837.1]
  hbim_01765 (EmbC) [BDY27835.1]
  hbim_01766 (EmbA) [BDY27836.1]
  hbim_02279 (Embb_2) [BDY28345.1]
GT81
  hbim_00171 (GpgS) [BDY26260.1]
GT85
  hbim_01764 (AftA) [BDY27834.1]
GT87
  hbim_06595 [BDY32626.1]
  hbim_01838 [BDY27908.1]
  hbim_00234 (PimE) (fragment) [BDY26323.1]
GT89
  hbim_01782 (AftB) [BDY27852.1]
GT119
  hbim_06576 (FtsW) [BDY32607.1]
  hbim_02234 (RodA) [BDY28301.1]
GTnc
  hbim_04248 (fragment) [BDY30305.1]
GTnc+GT4
  hbim_03465 (Msha_6) [BDY29527.1]
CE1
  hbim_01780 (Fbpb_1) [BDY27850.1]
  hbim_04575 (Fbpb_2) [BDY30631.1]
  hbim_06226 (Fbpb_3) [BDY32263.1]
  hbim_01940 (Fbpa_1) [BDY28010.1]
  hbim_03590 (Fbpc_1) [BDY29651.1]
  hbim_01779 [BDY27849.1]
  hbim_06094 (Fbpc_3) [BDY32132.1]
CE4
  hbim_00336 [BDY26425.1]
  hbim_00101 [BDY26190.1]
CE5
  hbim_03969 (Cut2_2) [BDY30026.1]
  hbim_06812 [BDY32841.1]
  hbim_03637 [BDY29697.1]
  hbim_01718 [BDY27789.1]
  hbim_03968 (Cut2_1) [BDY30025.1]
  hbim_05895 [BDY31937.1]
  hbim_01989 (Cut3_1) [BDY28059.1]
  hbim_01141 [BDY27219.1]
  hbim_04590 (Cut3_4) [BDY30645.1]
  hbim_03971 (Cut3_3) [BDY30028.1]
  hbim_00438 [BDY26526.1]
  hbim_03970 (Cut3_2) [BDY30027.1]
CE9
  hbim_04147 (AgaA) [BDY30204.1]
CE14
  hbim_00353 (McA) [BDY26442.1]
  hbim_00218 (MshB) [BDY26307.1]
CBM2
  hbim_05931 [BDY31973.1]
CBM48+GH13
  hbim_01875 (Glgx_1) [BDY27945.1]
  hbim_05735 (Glgx_2) [BDY31778.1]
  hbim_07392 (GlgB) [BDY33414.1]
CBM50
  hbim_06177 [BDY32215.1]
  hbim_05848 [BDY31890.1]
CBM50+CBM50+CBM50
  hbim_00661 [BDY26746.1]

The entry described above is Mycolicibacterium mageritense H4_3_1.